Pathway: Cytokine-cytokine receptor interaction - Lagopus muta (rock ptarmigan)
KEGG pathway lmut04060
Organism: Lagopus muta (rock ptarmigan) (Eukaryotes > Animals > Birds > Galliformes)
Derived from the reference map by orthology, which does not show that the pathway is active here.
Class: Environmental Information Processing > Signaling molecules and interaction

Cytokines are soluble extracellular proteins or glycoproteins that are crucial intercellular regulators and mobilizers of cells engaged in innate as well as adaptive inflammatory host defenses, cell growth, differentiation, cell death, angiogenesis, and development and repair processes aimed at the restoration of homeostasis. Cytokines are released by various cells in the body, usually in response to an activating stimulus, and they induce responses through binding to specific receptors on the cell surface of target cells. Cytokines can be grouped by structure into different families and their receptors can likewise be grouped.

[Interactions and regulation (reference wiring, genes placed by orthology)]
  IL6 activates the complex of IL6ST + IL6R.
  125686989 [IFNA] group (125686989 [IFNA], 125687311 [IFNA], 125687312 [IFNA], 125687313 [IFNA], 125687314 [IFNA], 125687315 [IFNA], 125687316 [IFNA]) activates the complex of IFNAR2 + IFNAR1.
  CCL1 activates 125696032 [CCR8]/125696438 [CCR8] and ACKR4.
  125686748 [CCL19] activates ACKR4 and CCR7.
  125687171 [CCL21] activates ACKR4 and CCR7.
  125703105 [CCL4] activates 125696030 [CCR5]/125696031 [CCR5].
  125692348 [IL8]/125692349 [IL8] activates CXCR1.
  125692515 [IL2] activates the complex of IL2RG + IL2RB + IL15RA and the complex of IL2RG + IL2RB.
  IL12A/IL12B/125692572 [IL12B] activates the complex of IL12RB2 + IL12RB1.
  IL23A activates the complex of IL12RB1 + IL23R.
  125687310 [IFNB] activates the complex of IFNAR2 + IFNAR1.
  IFNG activates the complex of IFNGR2 + IFNGR1.
  FASLG activates FAS.
  TGFB2 is linked to the complex of TGFBR1 + TGFBR2/125696699 [TGFBR2] (relation type not given).
  TGFB3 is linked to the complex of TGFBR1 + TGFBR2/125696699 [TGFBR2] and TGFBR2/125696699 [TGFBR2] (relation type not given).
  GDF15 is linked to TGFBR2/125696699 [TGFBR2] (relation type not given).
  125684943 [BMP2]/125693593 [BMP2] activates the complex of BMPR1A + ACVR2A, the complex of BMPR1A + ACVR2B, the complex of BMPR1A + BMPR2, the complex of ACVR2A + BMPR1B, the complex of BMPR1B + ACVR2B and the complex of BMPR2 + BMPR1B.
  BMP4 activates the complex of BMPR1A + ACVR2A, the complex of BMPR1A + ACVR2B, the complex of BMPR1A + BMPR2, the complex of ACVR2A + BMPR1B, the complex of BMPR1B + ACVR2B and the complex of BMPR2 + BMPR1B.
  GDF5 activates the complex of BMPR1A + ACVR2A, the complex of BMPR1A + ACVR2B, the complex of BMPR1A + BMPR2, the complex of ACVR2A + BMPR1B, the complex of BMPR1B + ACVR2B and the complex of BMPR2 + BMPR1B.
  GDF6 activates the complex of BMPR1A + ACVR2A, the complex of BMPR1A + ACVR2B, the complex of BMPR1A + BMPR2, the complex of ACVR2A + BMPR1B, the complex of BMPR1B + ACVR2B and the complex of BMPR2 + BMPR1B.
  CCL17 activates CCR4.
  125703104 [CCL5] activates CCR4 and 125696030 [CCR5]/125696031 [CCR5].
  IL15 activates the complex of 125695986 [IL15RA] + IL2RG + IL2RB.
  IL21 activates the complex of IL21R + IL2RG.
  125685332 [IL1B] activates the complex of IL1RAP + 125688322 [IL1R1] and 125699717 [IL1R2].
  TNFSF15 activates TNFRSF25.
  TNFSF10 activates 125685252 [TNFRSF10A_B].
  GDF2 is linked to ACVR2A and BMPR2 (relation type not given).
  BMP10 is linked to ACVR2A and BMPR2 (relation type not given).
  INHA is linked to ACVR2A and ACVR2B (relation type not given).
  BMP3 is linked to ACVR2B (relation type not given).
  GDF7 activates the complex of BMPR1A + ACVR2A, the complex of BMPR1A + ACVR2B, the complex of BMPR1A + BMPR2, the complex of ACVR2A + BMPR1B, the complex of BMPR1B + ACVR2B and the complex of BMPR2 + BMPR1B.
  BMP15 activates the complex of BMPR2 + BMPR1B.
  CXCL12 activates CXCR4 and ACKR3.
  CLCF1 activates the complex of CNTFR + 125686592 [LIFR] + IL6ST.
  CNTF activates the complex of CNTFR + 125686592 [LIFR] + IL6ST.
  LIF activates the complex of 125686592 [LIFR] + IL6ST.
  IL18 activates the complex of IL18RAP + IL18R1.
  EDA activates EDAR.
  EDA activates EDA2R.
  NGF activates NGFR.
  GDF10 is linked to ACVR2A (relation type not given).
  GDF11 is linked to the complex of TGFBR1 + ACVR2A, the complex of TGFBR1 + ACVR2B, ACVR2A and ACVR2B (relation type not given).
  125688854 [IL17A] activates the complex of IL17RA + IL17RC.
  TNFSF11 activates TNFRSF11B and TNFRSF11A.
  TNFSF8 activates TNFRSF8.
  INHBA is linked to ACVR2A and ACVR2B (relation type not given).
  INHBB is linked to ACVR2A, ACVR2B, the complex of ACVR1C + ACVR2A and the complex of ACVR1C + ACVR2B (relation type not given).
  GDF1 is linked to ACVR2A, ACVR2B, the complex of ACVR1C + ACVR2A and the complex of ACVR1C + ACVR2B (relation type not given).
  NODAL is linked to ACVR2A, ACVR2B, the complex of ACVR1C + ACVR2A and the complex of ACVR1C + ACVR2B (relation type not given).
  MSTN activates the complex of TGFBR1 + ACVR2B and ACVR2B.
  BMP5 activates the complex of ACVR2A + ACVR1, the complex of ACVR1 + ACVR2B, the complex of BMPR2 + ACVR1, the complex of BMPR1A + ACVR2A, the complex of BMPR1A + ACVR2B, the complex of BMPR1A + BMPR2, the complex of BMPR1B + ACVR2A, the complex of BMPR1B + ACVR2B and the complex of BMPR2 + BMPR1B.
  BMP6 activates the complex of ACVR2A + ACVR1, the complex of ACVR1 + ACVR2B, the complex of BMPR2 + ACVR1, the complex of BMPR1A + ACVR2A, the complex of BMPR1A + ACVR2B, the complex of BMPR1A + BMPR2, the complex of BMPR1B + ACVR2A, the complex of BMPR1B + ACVR2B and the complex of BMPR2 + BMPR1B.
  BMP7 activates the complex of ACVR2A + ACVR1, the complex of ACVR1 + ACVR2B, the complex of BMPR2 + ACVR1, the complex of BMPR1A + ACVR2A, the complex of BMPR1A + ACVR2B, the complex of BMPR1A + BMPR2, the complex of BMPR1B + ACVR2A, the complex of BMPR1B + ACVR2B and the complex of BMPR2 + BMPR1B.
  125703942 [BMP8] activates the complex of ACVR2A + ACVR1, the complex of ACVR1 + ACVR2B, the complex of BMPR2 + ACVR1, the complex of BMPR1A + ACVR2A, the complex of BMPR1A + ACVR2B, the complex of BMPR1A + BMPR2, the complex of BMPR1B + ACVR2A, the complex of BMPR1B + ACVR2B and the complex of BMPR2 + BMPR1B.
  125698440 [XCL] activates XCR1.
  IL10 activates the complex of IL10RB + IL10RA.
  125688853 [IL17F] activates the complex of IL17RA + IL17RC.
  IL17C activates IL17RE.
  CD40LG activates CD40.
  TNFSF4 activates TNFRSF4.
  GDF9 is linked to BMPR2 (relation type not given).
  CCL20 activates CCR6.
  CX3CL1 activates CX3CR1.
  125684358 [GH] activates GHR.
  PRL/125692554 [PRL] activates PRLR.
  125684187 [IL20] activates the complex of IL20RA + IL20RB and the complex of IL22RA1 + IL20RB.
  IL22 activates the complex of IL10RB + IL22RA1.
  IL26 activates the complex of IL20RA + IL10RB.
  IL16 activates 125685280 [CD4].
  TNFSF13B activates TNFRSF13B and TNFRSF13C.
  AMH is linked to ACVR1 and BMPR1A (relation type not given).
  CSF3 activates CSF3R.
  125696794 [IFNL2_3] activates the complex of IL10RB + IFNLR1.
  IL34 activates CSF1R.
  CSF1 activates CSF1R.

[Genes]
  NGF (125684039): beta-nerve growth factor [K02582]
  NGFR (125684672): tumor necrosis factor receptor superfamily member 16 [K02583]
  TNFRSF1A (125686210): tumor necrosis factor receptor superfamily member 1A isoform X1 [K03158]
  CD40 (125701060): tumor necrosis factor receptor superfamily member 5 isoform X1 [K03160]
  CD40LG (125699697): CD40 ligand [K03161]
  CCR4 (125696437): C-C chemokine receptor type 4 isoform X1 [K04179]
  125696030: C-C chemokine receptor type 5-like [K04180]
  125696031: C-C chemokine receptor type 5-like [K04180]
  CCR6 (125689045): C-C chemokine receptor type 6 isoform X1 [K04181]
  CCR7 (125684725): C-C chemokine receptor type 7 [K04182]
  125696032: C-C chemokine receptor type 8-like [K04183]
  125696438: C-C chemokine receptor type 8-like [K04183]
  CCR9 (125696024): C-C chemokine receptor type 9 [K04184]
  CCR10 (125684529): C-C chemokine receptor type 10 [K04185]
  ACKR4 (125696072): atypical chemokine receptor 4 [K04186]
  CXCR4 (125696554): C-X-C chemokine receptor type 4 [K04189]
  CXCR5 (125703639): C-X-C chemokine receptor type 5 isoform X1 [K04190]
  CX3CR1 (125696439): CX3C chemokine receptor 1 [K04192]
  XCR1 (125696034): XC chemokine receptor 1 [K04193]
  ACKR3 (125697232): C-X-C chemokine receptor type 7 (atypical chemokine receptor 3) [K04304]
  125688322: interleukin-1 receptor type 1-like [K04386]
  125699717: interleukin-1 receptor type 2-like [K04387]
  TGFBR2 (125695751): TGF-beta receptor type-2 isoform X1 [K04388; EC 2.7.11.30]
  125696699: TGF-beta receptor type-2-like [K04388; EC 2.7.11.30]
  FASLG (125693084): tumor necrosis factor ligand superfamily member 6 [K04389]
  FAS (125693580): tumor necrosis factor receptor superfamily member 6 [K04390]
  125685332: interleukin 1 beta [K04519]
  BMP4 (125695096): bone morphogenetic protein 4 [K04662]
  BMP5 (125689564): bone morphogenetic protein 5 [K04663]
  GDF5 (125701178): growth differentiation factor 5 [K04664]
  AMH (125685106): anti-mullerian hormone [K04665]
  NODAL (125685295): nodal [K04666]
  INHBA (125696042): inhibin beta A chain [K04667]
  ACVR2A (125697207): activin receptor type-2A isoform X1 [K04670; EC 2.7.11.30]
  BMPR2 (125696888): bone morphogenetic protein receptor type-2 isoform X1 [K04671; EC 2.7.11.30]
  BMPR1A (125692975): bone morphogenetic protein receptor type-1A [K04673; EC 2.7.11.30]
  TGFBR1 (125691395): TGF-beta receptor type-1 isoform X1 [K04674; EC 2.7.11.30]
  ACVR1 (125696736): activin receptor type-1 isoform X1 [K04675; EC 2.7.11.30]
  IFNG (125688071): interferon gamma [K04687]
  TNFSF10 (125697632): tumor necrosis factor ligand superfamily member 10 isoform X1 [K04721]
  125685252: tumor necrosis factor receptor superfamily member 10A-like isoform X1 [K04722]
  IL1RAP (125697777): interleukin 1 receptor accessory protein [K04723]
  125700958: cytokine receptor common subunit beta-like isoform X1 [K04738]
  CSF2RB (125700966): cytokine receptor common subunit beta [K04738]
  CXCR1 (125696783): C-X-C chemokine receptor type 1 [K05050]
  IL6R (125685725): LOW QUALITY PROTEIN: interleukin-6 receptor subunit alpha [K05055]
  IL11RA (125687146): interleukin 11 receptor alpha [K05056]
  125686595: oncostatin M receptor [K05057]
  125686592: leukemia inhibitory factor receptor-like [K05058]
  CNTFR (125687078): ciliary neurotrophic factor receptor [K05059]
  IL6ST (125686778): interleukin-6 receptor subunit beta [K05060]
  CSF3R (125703838): granulocyte colony-stimulating factor receptor [K05061]
  LEPR (125692985): leptin receptor isoform X1 [K05062]
  IL12RB1 (125684956): interleukin-12 receptor subunit beta-1 isoform X1 [K05063]
  IL12RB2 (125692988): interleukin 12 receptor beta-2 [K05064]
  IL23R (125692989): interleukin 23 receptor [K05065]
  125688399: uncharacterized protein LOC125688399 isoform X1 [K05066]
  IL5RA (125698624): interleukin-5 receptor subunit alpha [K05067]
  IL15RA (125688167): interleukin-15 receptor subunit alpha isoform X1 [K05068]
  IL2RB (125687959): interleukin-2 receptor subunit beta [K05069]
  IL2RG (125699677): cytokine receptor common subunit gamma isoform X1 [K05070]
  IL4R (125700790): interleukin-4 receptor subunit alpha isoform X1 [K05071]
  IL7R (125687104): interleukin-7 receptor subunit alpha [K05072]
  125700871: interleukin-9 receptor-like [K05073]
  125695986: interleukin-15 receptor subunit alpha-like [K05074]
  IL21R (125700870): interleukin-21 receptor isoform X1 [K05075]
  IL13RA1 (125699640): interleukin-13 receptor subunit alpha-1 [K05076]
  IL13RA2 (125699568): interleukin-13 receptor subunit alpha-2 [K05077]
  CRLF2 (125688406): thymic stromal-derived lymphopoietin receptor [K05078]
  GHR (125686659): growth hormone receptor [K05080]
  PRLR (125686725): prolactin receptor [K05081]
  MPL (125693300): thrombopoietin receptor isoform X1 [K05082]
  CSF1R (125700003): macrophage colony-stimulating factor 1 receptor [K05090; EC 2.7.10.1]
  IFNAR1 (125694965): interferon alpha/beta receptor 1 isoform X1 [K05130]
  IFNAR2 (125694980): interferon alpha/beta receptor 2 isoform X1 [K05131]
  IFNGR1 (125688697): interferon gamma receptor 1 [K05132]
  IFNGR2 (125697195): interferon gamma receptor 2 [K05133]
  IL10RA (125703720): interleukin-10 receptor subunit alpha [K05134]
  IL10RB (125694984): interleukin-10 receptor subunit beta [K05135]
  IL20RA (125688696): interleukin 20 receptor alpha [K05136]
  IL20RB (125700923): interleukin 20 receptor beta [K05137]
  IL22RA1 (125703964): interleukin 22 receptor alpha 1 [K05138]
  IFNLR1 (125703965): interferon lambda receptor 1 [K05140]
  TNFRSF1B (125703495): LOW QUALITY PROTEIN: tumor necrosis factor receptor superfamily member 1B [K05141]
  TNFRSF4 (125703247): tumor necrosis factor receptor superfamily member 4 isoform X1 [K05142]
  TNFRSF8 (125703512): tumor necrosis factor receptor superfamily member 8 isoform X1 [K05145]
  TNFRSF9 (125703365): tumor necrosis factor receptor superfamily member 9 isoform X1 [K05146]
  TNFRSF11A (125690958): tumor necrosis factor receptor superfamily member 11A isoform X1 [K05147]
  TNFRSF11B (125691437): tumor necrosis factor receptor superfamily member 11B [K05148]
  TNFRSF13B (125700806): tumor necrosis factor receptor superfamily member 13B [K05150]
  TNFRSF13C (125696946): tumor necrosis factor receptor superfamily member 13C [K05151]
  TNFRSF19 (125688108): tumor necrosis factor receptor superfamily member 19 [K05155]
  RELT (125692134): tumor necrosis factor receptor superfamily member 19-like [K05156]
  TNFRSF21 (125688825): tumor necrosis factor receptor superfamily member 21 [K05157]
  TNFRSF25 (125703329): tumor necrosis factor receptor superfamily member 25 [K05160]
  EDAR (125701067): tumor necrosis factor receptor superfamily member EDAR [K05162]
  EDA2R (125699578): tumor necrosis factor receptor superfamily member 27 [K05163]
  IL17RA (125693488): interleukin-17 receptor A isoform X1 [K05164]
  IL17RC (125698735): interleukin 17 receptor C [K05166]
  IL17RE (125698734): interleukin 17 receptor E [K05168]
  IL33R (125688323): interleukin 1 receptor-like 1 [K05171]
  125688318: interleukin 1 receptor-like 2 [K05172]
  IL18R1 (125688319): interleukin-18 receptor 1 isoform X1 [K05173]
  IL18RAP (125688317): interleukin-18 receptor accessory protein isoform X1 [K05174]
  IL6 (125695972): interleukin-6 [K05405]
  IL12A (125697669): interleukin 12A [K05406]
  125686989: interferon alpha [K05414]
  125687311: interferon alpha [K05414]
  125687312: interferon alpha [K05414]
  125687313: interferon alpha [K05414]
  125687314: interferon alpha [K05414]
  125687315: interferon alpha [K05414]
  125687316: interferon alpha [K05414]
  125687310: interferon beta [K05415]
  LIF (125701739): leukemia inhibitory factor [K05419]
  CNTF (125695395): ciliary neurotrophic factor [K05420]
  CLCF1 (125695051): cardiotrophin-like cytokine factor 1 [K05421]
  CSF3 (125684628): granulocyte colony-stimulating factor [K05423]
  125692572: interleukin 12B [K05425]
  IL12B (125700445): interleukin 12B [K05425]
  IL23A (125685610): interleukin 23 subunit alpha [K05426]
  125692515: interleukin 2 [K05429]
  IL15 (125691587): interleukin 15 [K05433]
  IL21 (125692517): interleukin 21 [K05434]
  125684358: growth hormone [K05438]
  PRL (125691379): prolactin [K05439]
  125692554: prolactin [K05439]
  IL10 (125684188): interleukin 10 [K05443]
  IL22 (125688070): interleukin 22 [K05445]
  IL26 (125688072): interleukin 26 [K05446]
  CSF1 (125684239): macrophage colony-stimulating factor 1 isoform X1 [K05453]
  TNFSF4 (125693087): tumor necrosis factor ligand superfamily member 4 [K05469]
  TNFSF8 (125702683): tumor necrosis factor ligand superfamily member 8 [K05471]
  TNFSF11 (125685116): tumor necrosis factor ligand superfamily member 11 isoform X1 [K05473]
  TNFSF13B (125693668): tumor necrosis factor ligand superfamily member 13B [K05476]
  TNFSF15 (125702682): tumor necrosis factor ligand superfamily member 15 [K05478]
  EDA (125699744): ectodysplasin-A [K05480]
  IL18 (125703550): interleukin-18 [K05482]
  125688854: interleukin 17A [K05489]
  IL17B (125700256): interleukin 17B [K05490]
  IL17C (125699476): interleukin 17C [K05491]
  IL17D (125687984): interleukin 17D [K05492]
  125688853: interleukin 17F [K05494]
  GDF1 (125685130): growth differentiation factor 1 [K05495]
  BMP3 (125692414): bone morphogenetic protein 3 [K05496]
  MSTN (125696563): growth differentiation factor 8 [K05497]
  BMP15 (125699704): bone morphogenetic protein 15 [K05498]
  INHA (125697044): inhibin, alpha [K05500]
  GDF2 (125693405): growth differentiation factor 2 [K05503]
  GDF15 (125685090): growth differentiation factor 15 [K05504]
  125698440: C motif chemokine [K05507]
  CX3CL1 (125699104): C-X3-C motif chemokine 1 [K05508]
  125686748: C-C motif chemokine 19 [K05512]
  CCL1 (125703052): C-C motif chemokine 1 [K05514]
  125685280: T-cell surface glycoprotein CD4-like [K06454]
  125692348: interleukin 8 [K10030]
  125692349: interleukin 8 [K10030]
  CXCL12 (125693556): C-X-C motif chemokine 12 [K10031]
  CXCL14 (125700287): C-X-C motif chemokine 14 [K10033]
  125703104: C-C motif chemokine 5 [K12499]
  125703105: C-C motif chemokine 4 homolog [K12964]
  TGFB2 (125689607): transforming growth factor beta-2 proprotein [K13376]
  TGFB3 (125695556): transforming growth factor beta-3 proprotein [K13377]
  ACVR1C (125696684): activin receptor type-1C isoform X1 [K13568; EC 2.7.11.30]
  BMPR1B (125692163): bone morphogenetic protein receptor type-1B isoform X1 [K13578; EC 2.7.11.30]
  ACVR2B (125696176): activin receptor type-2B [K13596; EC 2.7.11.30]
  CCL20 (125697343): C-C motif chemokine 20 [K14625]
  125687171: C-C motif chemokine 21 [K16062]
  BMP6 (125691469): bone morphogenetic protein 6 [K16620]
  BMP7 (125701325): bone morphogenetic protein 7 [K16621]
  125703942: bone morphogenetic protein 8 [K16622]
  GDF6 (125691080): growth differentiation factor 6 [K20012]
  GDF7 (125688727): growth differentiation factor 7 [K20013]
  CCL17 (125699121): C-C motif chemokine 17 [K21083]
  125684943: bone morphogenetic protein 2-like [K21283]
  125693593: bone morphogenetic protein 2-like [K21283]
  IL16 (125698008): interleukin 16 [K22628]
  IL31RA (125687013): interleukin 31 receptor subunit alpha [K22630]
  IL34 (125699082): interleukin 34 [K22633]
  125684187: interleukin 20 [K22667]
  125696794: interferon lambda 2/3 [K22669]
  BMP10 (125685208): bone morphogenetic protein 10 [K22670]
  GDF9 (125700485): growth differentiation factor 9 [K22673]
  GDF10 (125693351): growth differentiation factor 10 [K22674]
  GDF11 (125685420): growth differentiation factor 11 [K22679]
  INHBB (125697024): inhibin beta B chain [K22687]
  125685422: inhibin beta C chain [K22688]
  125685421: inhibin beta E chain [K22689]
  RELL1 (125692187): RELT-like protein [K26541]
  RELL2 (125700399): RELT-like protein [K26541]
